MapMan bin: Solute transport > carrier-mediated transport > CDF superfamily
Species: Tarenaya hassleriana
Database: MapMan bin assignment (PLAZA 5.0)
Identifier: 24.2.9
Parent bin: Solute transport > carrier-mediated transport
Child terms with annotated genes: Solute transport > carrier-mediated transport > CDF superfamily > CaCA family (15); Solute transport > carrier-mediated transport > CDF superfamily > CDF family (17)

Solute transport > carrier-mediated transport > CDF superfamily > CaCA family (15):
- THA.LOC104798750
- THA.LOC104802885
- THA.LOC104805869
- THA.LOC104805884
- THA.LOC104806608
- THA.LOC104810299
- THA.LOC104810371
- THA.LOC104816189
- THA.LOC104817489
- THA.LOC104820693
- THA.LOC104820793
- THA.LOC104820794
- THA.LOC104820960
- THA.LOC104822707
- THA.LOC104827666

Solute transport > carrier-mediated transport > CDF superfamily > CDF family (17):
THA.LOC104799293, THA.LOC104799375, THA.LOC104800651, THA.LOC104800702, THA.LOC104802097, THA.LOC104802682, THA.LOC104809293, THA.LOC104812378, THA.LOC104812379, THA.LOC104813067, THA.LOC104813607, THA.LOC104815770, THA.LOC104816897, THA.LOC104817399, THA.LOC104817512, THA.LOC104824256, THA.LOC104824484
